Organism: Danio rerio

Receptors in cell-cell communication lists:
1. ptch1+smo: listed by CellChatDB; HH signalling; secreted signaling; KEGG: mmu04340; PMID 25701396
2. ptch2+smo: listed by CellChatDB; HH signalling; secreted signaling; KEGG: mmu04340; PMID 25701396

Ligand: shhb
Protein name: Tiggy-winkle hedgehog protein